GDP-alpha-D-mannose biosynthesis in Candidatus Pantoea floridensis

Class: Nucleotide-sugar biosynthesis. Proteins placed by automatic annotation (unreviewed entries).

Sub-pathway: GDP-alpha-D-mannose from alpha-D-mannose 1-phosphate (GTP route)
Step 1 of 1: mannose-1-phosphate guanylyltransferase (EC 2.7.7.13). Genes: SAMN06273570_3290 (A0A286BXG9)
  alpha-D-mannose 1-phosphate + GTP + H(+) = GDP-alpha-D-mannose + diphosphate [RHEA:15229]
